EMC9
Organism: Homo sapiens
Evidence: text mining, prediction, high-throughput screens or automatic expansion of pathway diagrams; not curated as such by hand
Identifier: Q9Y3B6
Protein name: ER membrane protein complex subunit 9

Text-mined or predicted regulation:
Transcription factors without a cited paper, each regulates transcription of EMC9: ATF3, EP300, ESRRA, HNF4G, HSF1, JUND, NR3C1, PPARGC1A, SIN3A, SP1, SREBF1, SREBF2, SRF, TAF1, TCF12, ZNF274 [ENCODE-proximal]; CEBPA, E2F4, EGR1, ETS1, FOS, STAT1, TFAP2C [PAZAR, DoRothEA confidence D]; CEBPZ [ReMap, DoRothEA confidence D]; CTCF, HNF4A [ENCODE-proximal, PAZAR, DoRothEA confidence D]